Glutathione biosynthesis in Aspergillus ruber CBS 135680

Class: Sulfur metabolism. Proteins placed by automatic annotation (unreviewed entries).

Sub-pathway: glutathione from L-cysteine and L-glutamate
Step 1 of 2: glutamate--cysteine ligase (EC 6.3.2.2). Genes: EURHEDRAFT_464481 (A0A017S3L5)
  L-cysteine + L-glutamate + ATP = gamma-L-glutamyl-L-cysteine + ADP + phosphate + H(+) [RHEA:13285]
Step 2 of 2: glutathione synthase (EC 6.3.2.3). Genes: EURHEDRAFT_414200 (A0A017S8L8)
  gamma-L-glutamyl-L-cysteine + glycine + ATP = glutathione + ADP + phosphate + H(+) [RHEA:13557]

Not placed at a step:
Other members. Genes: EURHEDRAFT_466359 (A0A017S137)
